One subsystem of EMBL GEMs Cylindrospermopsis raciborskii CS 505 CS505, a genome-scale metabolic model of Cylindrospermopsis raciborskii CS 505 CS505: 7 reactions and 5 genes.
The model file names no subsystems; reactions are grouped by the subsystem or pathway that their identifiers have in BiGG, VMH, KEGG or MetaCyc, so a group may be only a fragment of its pathway.

1. Fumarase, EC 4.2.1.2
   Fumarate + H2O <=> L-Malate  (cytosol)

2. Malate dehydrogenase, EC 1.1.1.37
   L-Malate + Nicotinamide adenine dinucleotide <=> H+ + Nicotinamide adenine dinucleotide - reduced + Oxaloacetate  (cytosol)

3. Citrate synthase, EC 2.3.3.3
   Acetyl-CoA + H2O + Oxaloacetate => Citrate + Coenzyme A + H+  (cytosol)
   Genes: WP_006277808.1

4. ATP-Citrate lyase, EC 4.1.3.6
   ATP + Citrate + Coenzyme A => Acetyl-CoA + ADP + Oxaloacetate + Phosphate  (cytosol)

5. Aconitase, EC 4.2.1.3
   Citrate <=> Isocitrate  (cytosol)
   Genes: WP_065180065.1

6. Isocitrate dehydrogenase (NADP), EC 1.1.1.42
   Isocitrate + Nicotinamide adenine dinucleotide phosphate <=> 2-Oxoglutarate + CO2 + Nicotinamide adenine dinucleotide phosphate - reduced  (cytosol)
   Genes: WP_006276638.1

7. Succinyl-CoA synthetase (ADP-forming), EC 6.2.1.5
   ATP + Coenzyme A + Succinate <=> ADP + Phosphate + Succinyl-CoA  (cytosol)
   Genes: WP_006275804.1 and WP_006275806.1

Subsystem: Citric Acid Cycle